# Folate biosynthesis - Acinetobacter tibetensis
KEGG pathway atz00790
Organism: Acinetobacter tibetensis (Prokaryotes > Bacteria > other Gammaproteobacteria > Acinetobacter)
Projected from a reference pathway through KEGG orthologs, so not all of it need apply to this organism.
Class: Metabolism > Metabolism of cofactors and vitamins

Tetrahydrofolate biosynthesis, GTP => THF (module M00126, complete in this genome)
1. GTP => Formamidopyrimidine nucleoside triphosphate. GTP + H2O <=> Formamidopyrimidine nucleoside triphosphate (R00428, EC 3.5.4.16). Catalysed by GTP cyclohydrolase IA: folE (M5E07_04815).
2. Formamidopyrimidine nucleoside triphosphate => 2,5-Diaminopyrimidine nucleoside triphosphate. Formamidopyrimidine nucleoside triphosphate + H2O <=> 2,5-Diaminopyrimidine nucleoside triphosphate + Formate (R05046, EC 3.5.4.16). Catalysed by GTP cyclohydrolase IA: folE.
3. 2,5-Diaminopyrimidine nucleoside triphosphate <=> 2,5-Diamino-6-(5'-triphosphoryl-3',4'-trihydroxy-2'-oxopentyl)-amino-4-oxopyrimidine (R05048, EC 3.5.4.16). Catalysed by GTP cyclohydrolase IA: folE.
4. 2,5-Diamino-6-(5'-triphosphoryl-3',4'-trihydroxy-2'-oxopentyl)-amino-4-oxopyrimidine => 7,8-Dihydroneopterin 3'-triphosphate. 7,8-Dihydroneopterin 3'-triphosphate + H2O <=> 2,5-Diamino-6-(5'-triphosphoryl-3',4'-trihydroxy-2'-oxopentyl)-amino-4-oxopyrimidine (R04639, EC 3.5.4.16). Catalysed by GTP cyclohydrolase IA: folE.
5. 7,8-Dihydroneopterin 3'-triphosphate => Dihydroneopterin phosphate. Reaction R04638. No gene is listed for this step.
6. Dihydroneopterin phosphate => 7,8-Dihydroneopterin. Reaction R04621. No gene is listed for this step.
  Alternative to steps 5-6: 7,8-Dihydroneopterin 3'-triphosphate => 7,8-Dihydroneopterin. 7,8-Dihydroneopterin 3'-triphosphate + 3 H2O <=> 7,8-Dihydroneopterin + 3 Orthophosphate (R04620, EC 3.1.3.1). Catalysed by alkaline phosphatase D: M5E07_04125.
7. 7,8-Dihydroneopterin => 6-(Hydroxymethyl)-7,8-dihydropterin. 7,8-Dihydroneopterin <=> Glycolaldehyde + 6-(Hydroxymethyl)-7,8-dihydropterin (R03504, EC 4.1.2.25). Catalysed by 7,8-dihydroneopterin aldolase/epimerase/oxygenase: folB (M5E07_07140).
8. 6-(Hydroxymethyl)-7,8-dihydropterin => 6-Hydroxymethyl-7,8-dihydropterin diphosphate. ATP + 6-(Hydroxymethyl)-7,8-dihydropterin <=> AMP + 6-Hydroxymethyl-7,8-dihydropterin diphosphate (R03503, EC 2.7.6.3). Catalysed by 2-amino-4-hydroxy-6-hydroxymethyldihydropteridine diphosphokinase: folK (M5E07_02790), M5E07_07145.
9. From the product of step 7: 6-(Hydroxymethyl)-7,8-dihydropterin => Dihydropteroate. 6-(Hydroxymethyl)-7,8-dihydropterin + 4-Aminobenzoate <=> Dihydropteroate + H2O (R03066, EC 2.5.1.15). Catalysed by dihydropteroate synthase: folP (M5E07_04105).
10. From the product of step 8: 6-Hydroxymethyl-7,8-dihydropterin diphosphate => Dihydropteroate. 6-Hydroxymethyl-7,8-dihydropterin diphosphate + 4-Aminobenzoate <=> Diphosphate + Dihydropteroate (R03067, EC 2.5.1.15). Catalysed by dihydropteroate synthase: folP.
11. Dihydropteroate => Dihydrofolate. ATP + Dihydropteroate + L-Glutamate <=> ADP + Orthophosphate + Dihydrofolate (R02237, EC 6.3.2.12, 6.3.2.17). Catalysed by dihydrofolate synthase / folylpolyglutamate synthase: folC (M5E07_13425).
12. Dihydrofolate <=> Tetrahydrofolate. Tetrahydrofolate + NAD+ <=> Dihydrofolate + NADH + H+ (R00936, EC 1.5.1.3). Catalysed by dihydrofolate reductase: M5E07_13825. Alternatively: Tetrahydrofolate + NADP+ <=> Dihydrofolate + NADPH + H+ (R00939, EC 1.5.1.3). Catalysed by dihydrofolate reductase: M5E07_13825.

PreQ1 biosynthesis, GTP => 7-Aminomethyl-7-deazaguanine (module M00988, complete in this genome)
1. GTP => Formamidopyrimidine nucleoside triphosphate. Reaction R00428 (folE), as in step 1 of module M00126.
2. Formamidopyrimidine nucleoside triphosphate => 2,5-Diaminopyrimidine nucleoside triphosphate. Reaction R05046 (folE), as in step 2 of module M00126.
3. 2,5-Diaminopyrimidine nucleoside triphosphate => 2,5-Diamino-6-(5'-triphosphoryl-3',4'-trihydroxy-2'-oxopentyl)-amino-4-oxopyrimidine. Reaction R05048 (folE), as in step 3 of module M00126.
4. 2,5-Diamino-6-(5'-triphosphoryl-3',4'-trihydroxy-2'-oxopentyl)-amino-4-oxopyrimidine => 7,8-Dihydroneopterin 3'-triphosphate. Reaction R04639 (folE), as in step 4 of module M00126.
5. 7,8-Dihydroneopterin 3'-triphosphate => 6-Carboxy-5,6,7,8-tetrahydropterin. 7,8-Dihydroneopterin 3'-triphosphate + H2O <=> 6-Carboxy-5,6,7,8-tetrahydropterin + Acetaldehyde + Triphosphate (R09959, EC 4.1.2.50). Catalysed by 6-pyruvoyltetrahydropterin/6-carboxytetrahydropterin synthase: M5E07_09645.
6. 6-Carboxy-5,6,7,8-tetrahydropterin => 7-Carboxy-7-carbaguanine. 6-Carboxy-5,6,7,8-tetrahydropterin <=> 7-Carboxy-7-carbaguanine + Ammonia (R10002, EC 4.3.99.3). Catalysed by 7-carboxy-7-deazaguanine synthase: queE (M5E07_05185).
7. 7-Carboxy-7-carbaguanine => 7-Cyano-7-carbaguanine. 2 ATP + Ammonia + 7-Carboxy-7-carbaguanine <=> 2 AMP + 2 Diphosphate + 7-Cyano-7-carbaguanine (R09978, EC 6.3.4.20). Catalysed by 7-cyano-7-deazaguanine synthase: queC (M5E07_05180).
8. 7-Cyano-7-carbaguanine => 7-Aminomethyl-7-carbaguanine. 7-Aminomethyl-7-carbaguanine + 2 NADP+ <=> 7-Cyano-7-carbaguanine + 2 NADPH + 2 H+ (R07605, EC 1.7.1.13). Catalysed by 7-cyano-7-deazaguanine reductase: queF (M5E07_10950).

Molybdenum cofactor biosynthesis, GTP => molybdenum cofactor (module M00880, partly present)
1. GTP => (8S)-3',8-Cyclo-7,8-dihydroguanosine 5'-triphosphate. GTP + S-Adenosyl-L-methionine + Reduced acceptor <=> (8S)-3',8-Cyclo-7,8-dihydroguanosine 5'-triphosphate + 5'-Deoxyadenosine + L-Methionine + Acceptor (R09394, EC 4.1.99.22). Catalysed by GTP 3',8-cyclase: moaA (M5E07_08100).
2. (8S)-3',8-Cyclo-7,8-dihydroguanosine 5'-triphosphate => Precursor Z. (8S)-3',8-Cyclo-7,8-dihydroguanosine 5'-triphosphate + H2O <=> Precursor Z + Diphosphate (R11372, EC 4.6.1.17). Catalysed by cyclic pyranopterin monophosphate synthase: moaCB (M5E07_08115).
3. Precursor Z => Molybdopterin. Precursor Z + 2 Thiocarboxy-[sulfur-carrier protein] <=> Molybdopterin + 2 Sulfur-carrier protein (R09395, EC 2.8.1.12). Catalysed by molybdopterin synthase catalytic subunit: M5E07_08110.
4. Molybdopterin => Adenylated molybdopterin. Reaction R09726. No gene is listed for this step.
5. Adenylated molybdopterin => Molybdoenzyme molybdenum cofactor. Adenylated molybdopterin + Molybdate <=> Molybdoenzyme molybdenum cofactor + AMP + H2O (R09735, EC 2.10.1.1). Catalysed by molybdopterin molybdotransferase: M5E07_08120.

Further reactions
  GTP => 2,5-Diamino-6-(5-phospho-D-ribosylamino)pyrimidin-4(3H)-one. GTP + 4 H2O <=> Formate + 2,5-Diamino-6-(5-phospho-D-ribosylamino)pyrimidin-4(3H)-one + 2 Orthophosphate (R00425, EC 3.5.4.25). Catalysed by GTP cyclohydrolase II: ribA (M5E07_01565), ribA (M5E07_03690); 3,4-dihydroxy 2-butanone 4-phosphate synthase / GTP cyclohydrolase II: ribBA (M5E07_15660).
  7,8-Dihydroneopterin 3'-triphosphate => 6-Pyruvoyltetrahydropterin. 7,8-Dihydroneopterin 3'-triphosphate <=> 6-Pyruvoyltetrahydropterin + Triphosphate (R04286, EC 4.2.3.12). Catalysed by 6-pyruvoyltetrahydropterin/6-carboxytetrahydropterin synthase: M5E07_09645.
  7,8-Dihydroneopterin => 7,8-Dihydroxanthopterin. 7,8-Dihydroneopterin + Oxygen <=> 7,8-Dihydroxanthopterin + Formate + Glycolaldehyde (R11037, EC 1.13.11.81). Catalysed by 7,8-dihydroneopterin aldolase/epimerase/oxygenase: folB.
  7,8-Dihydroneopterin <=> 7,8-Dihydromonapterin (R11073, EC 5.1.99.8). Catalysed by 7,8-dihydroneopterin aldolase/epimerase/oxygenase: folB.
  Dihydrofolate <=> Folate. Dihydrofolate + NAD+ <=> Folate + NADH + H+ (R02235, EC 1.5.1.3). Catalysed by dihydrofolate reductase: M5E07_13825.
  Folate => Tetrahydrofolate. Tetrahydrofolate + 2 NAD+ <=> Folate + 2 NADH + 2 H+ (R00937, EC 1.5.1.3). Catalysed by dihydrofolate reductase: M5E07_13825.
  Tetrahydrofolate <=> THF-L-glutamate. ATP + Tetrahydrofolate + L-Glutamate <=> ADP + Orthophosphate + THF-L-glutamate (R00942, EC 6.3.2.17). Catalysed by dihydrofolate synthase / folylpolyglutamate synthase: folC.
  Folate => Tetrahydrofolate. Tetrahydrofolate + 2 NADP+ <=> Folate + 2 NADPH + 2 H+ (R00940, EC 1.5.1.3). Catalysed by dihydrofolate reductase: M5E07_13825.
  Dihydrofolate <=> Folate. Dihydrofolate + NADP+ <=> Folate + NADPH + H+ (R02236, EC 1.5.1.3). Catalysed by dihydrofolate reductase: M5E07_13825.
  7,8-Dihydrobiopterin => Tetrahydrobiopterin. Tetrahydrobiopterin + NADP+ <=> 7,8-Dihydrobiopterin + NADPH + H+ (R11765, EC 1.5.1.3). Catalysed by dihydrofolate reductase: M5E07_13825.
  Molybdoenzyme molybdenum cofactor => Guanylyl molybdenum cofactor. Molybdoenzyme molybdenum cofactor + GTP <=> Guanylyl molybdenum cofactor + Diphosphate (R11581, EC 2.7.7.77). Catalysed by molybdenum cofactor guanylyltransferase: M5E07_08095.
  Chorismate => 4-Amino-4-deoxychorismate. Chorismate + L-Glutamine <=> 4-Amino-4-deoxychorismate + L-Glutamate (R01716, EC 2.6.1.85). Catalysed by para-aminobenzoate synthetase component I: pabB (M5E07_03060).
  4-Amino-4-deoxychorismate => 4-Aminobenzoate. 4-Amino-4-deoxychorismate <=> 4-Aminobenzoate + Pyruvate (R05553, EC 4.1.3.38). Catalysed by 4-amino-4-deoxychorismate lyase: pabC (M5E07_05235).
  THF-polyglutamate <=> THF-polyglutamate. ATP + THF-polyglutamate(n) + L-Glutamate <=> ADP + Orthophosphate + THF-polyglutamate(n+1) (R04241, EC 6.3.2.17). Catalysed by dihydrofolate synthase / folylpolyglutamate synthase: folC.

Modules complete in this genome
  Tetrahydrofolate biosynthesis, GTP => THF (M00126)
  PreQ1 biosynthesis, GTP => 7-Aminomethyl-7-deazaguanine (M00988)
